Organism: Streptomyces curacoi. Proteins placed by automatic annotation (unreviewed entries).

Sub-pathway: L-seryl-tRNA(Sec) from L-serine and tRNA(Sec)
Step 1 of 1: serine--tRNA ligase (EC 6.1.1.11). Genes: serS (AQI70_06565, A0A117PHS1)
  tRNA(Sec) + L-serine + ATP = L-seryl-tRNA(Sec) + AMP + diphosphate + H(+) [RHEA:42580]
  tRNA(Ser) + L-serine + ATP = L-seryl-tRNA(Ser) + AMP + diphosphate + H(+) [RHEA:12292]

Pathway: selenocysteinyl-tRNA(Sec) biosynthesis (aminoacyl-trna biosynthesis) in Streptomyces curacoi.
